Protein biosynthesis > translation elongation > eEF2 mRNA-translocation factor activity
Aegilops tauschii, MapMan bin assignment (PLAZA 5.0)

Identifier: 17.5.2
Parent bin: Protein biosynthesis > translation elongation
Child terms with annotated genes: Protein biosynthesis > translation elongation > eEF2 mRNA-translocation factor activity > mRNA-translocation factor (eEF2) (3); Protein biosynthesis > translation elongation > eEF2 mRNA-translocation factor activity > regulatory eEF2 diphthamide-modification (7)

Protein biosynthesis > translation elongation > eEF2 mRNA-translocation factor activity > mRNA-translocation factor (eEF2) (3):
AET3Gv20569500, AET7Gv21128900, AET5Gv21138900

Protein biosynthesis > translation elongation > eEF2 mRNA-translocation factor activity > regulatory eEF2 diphthamide-modification (7):
- AET4Gv20171800
- AET2Gv20813800
- AET5Gv20411300
- AET6Gv20942800
- AET6Gv20928700
- AET5Gv20571700
- AET5Gv20874100
